Isopentenyl diphosphate biosynthesis via DXP pathway in Pararhodospirillum photometricum DSM 122

Class: Isoprenoid biosynthesis. Proteins placed by automatic annotation (unreviewed entries).

Sub-pathway: isopentenyl diphosphate from 1-deoxy-D-xylulose 5-phosphate
Step 1 of 6: 1-deoxy-D-xylulose-5-phosphate reductoisomerase (EC 1.1.1.267). Genes: dxr (RSPPHO_00151, H6SM94)
  2-C-methyl-D-erythritol 4-phosphate + NADP(+) = 1-deoxy-D-xylulose 5-phosphate + NADPH + H(+) [RHEA:13717]
Step 3 of 6: 4-(cytidine 5'-diphospho)-2-C-methyl-D-erythritol kinase (EC 2.7.1.148). Genes: ispE (RSPPHO_01404, H6SJ65)
  4-CDP-2-C-methyl-D-erythritol + ATP = 4-CDP-2-C-methyl-D-erythritol 2-phosphate + ADP + H(+) [RHEA:18437]
Step 4 of 6: 2-C-methyl-D-erythritol 2,4-cyclodiphosphate synthase (EC 4.6.1.12); 2-C-methyl-D-erythritol 4-phosphate cytidylyltransferase (EC 2.7.7.60). Genes: ispDF (RSPPHO_01955, H6SKR6)
  4-CDP-2-C-methyl-D-erythritol 2-phosphate = 2-C-methyl-D-erythritol 2,4-cyclic diphosphate + CMP [RHEA:23864]
  2-C-methyl-D-erythritol 4-phosphate + CTP + H(+) = 4-CDP-2-C-methyl-D-erythritol + diphosphate [RHEA:13429]
Step 5 of 6: (E)-4-hydroxy-3-methylbut-2-enyl-diphosphate synthase (flavodoxin) (EC 1.17.7.3). Genes: ispG (RSPPHO_00301, H6SN51)
  (2E)-4-hydroxy-3-methylbut-2-enyl diphosphate + oxidized [flavodoxin] + H2O + 2 H(+) = 2-C-methyl-D-erythritol 2,4-cyclic diphosphate + reduced [flavodoxin] [RHEA:43604]
Step 6 of 6: 4-hydroxy-3-methylbut-2-enyl diphosphate reductase (EC 1.17.7.4). Genes: ispH (RSPPHO_01950, H6SKR1)
  dimethylallyl diphosphate + 2 oxidized [2Fe-2S]-[ferredoxin] + H2O = (2E)-4-hydroxy-3-methylbut-2-enyl diphosphate + 2 reduced [2Fe-2S]-[ferredoxin] + 2 H(+) [RHEA:24825]
  isopentenyl diphosphate + 2 oxidized [2Fe-2S]-[ferredoxin] + H2O = (2E)-4-hydroxy-3-methylbut-2-enyl diphosphate + 2 reduced [2Fe-2S]-[ferredoxin] + 2 H(+) [RHEA:24488]
